A KEGG organism pathway
Organism: Oryctolagus cuniculus (rabbit) (Eukaryotes > Animals > Mammals > Lagomorpha)
Derived from the reference map by orthology, which does not show that the pathway is active here.

Interactions and regulation (reference wiring, genes placed by orthology)
- Key: -> activation, -| inhibition, => induced expression, =| repressed expression, --- binding, -+- dissociation, ..> indirect effect, -/- lost interaction, ... state change.
- GRO-A group (GRO-A, GRO-B, CXCL6, PPBP, CXCL8, CXCL9, CXCL10, CXCL11, CXCL12, CXCL13, CXCL16, CXCL14, CX3CL1, CCL1, CCL2, CCL3, CCL4, CCL5, CCL7, CCL11, CCL14, CCL16, CCL17, CCL19, CCL20, CCL21, CCL22, CCL24, CCL25, CCL27, CCL28, 100008921 [PF4], 100349255 [XCL], 103351522 [CCL15_23], 103351523 [CCL15_23], 100354652 [CCL24], 108176349 [CCL27], 100303767 [CCL28]) -> CXCR2 group (CXCR2, CXCR1, CXCR3, CXCR4, CXCR5, CXCR6, XCR1, CX3CR1, CCR8, CCR6, CCR9, CCR4, CCR7, CCR2, CCR5, CCR1, CCR3, CCR10) (binding/association)
- CXCR2 group -> JAK2/JAK3; GNAI1/GNAI2/GNAI3
- CXCR2 group is linked to GNAQ (relation type not given)
- JAK2/JAK3 -> STAT1 group (STAT1, STAT2, STAT3, STAT5B, 127488928 [STAT1], 127491150 [STAT2]) (phosphorylation)
- GNAI1/GNAI2/GNAI3 -| ADCY2 group (ADCY2, ADCY3, ADCY4, ADCY5, ADCY6, ADCY7, ADCY8, ADCY9, 103347035 [ADCY1])
- GNAI1/GNAI2/GNAI3 -> LYN group (LYN, HCK, FGR, SRC)
- GNAI1/GNAI2/GNAI3 -+- GNB1 group (GNB1, GNB2, GNB3, GNB4, GNB5, GNG2, GNG3, GNG4, GNG8, GNG10, GNG11, GNG12, GNG14, GNG13, GNGT1, GNGT2, 127489280 [GNB1], 108178480 [GNG5])
- ADCY2 group -> PRKACA/PRKACB via 3',5'-Cyclic AMP
- GNB1 group -> PREX1; PIK3CA group (PIK3CA, PIK3CB, PIK3CD, PIK3R3, PIK3R1); PLCB1 group (PLCB1, PLCB2, PLCB4, PLCB3, PLCG1, PLCG2)
- PIK3CA group -> HRAS group (HRAS, KRAS, NRAS, 127489236 [KRAS]); PRKCZ (indirect effect)
- PIK3CA group -> AKT2/AKT3/AKT1; PREX1 via Phosphatidylinositol-3,4,5-trisphosphate
- PIK3CA group -> ITK
- PIK3CA group -> PTK2 (phosphorylation)
- PRKCZ -> MAPK1/MAPK3
- HRAS group -> RAF1/BRAF
- RAF1/BRAF -> MAP2K1/127489461 [MAP2K1] (phosphorylation)
- MAP2K1/127489461 [MAP2K1] -> MAPK1/MAPK3 (phosphorylation)
- PREX1 -> RAC1/RAC2
- RAC1/RAC2 -> PAK1 (indirect effect)
- AKT2/AKT3/AKT1 ..> CHUK/IKBKB/IKBKG (phosphorylation)
- AKT2/AKT3/AKT1 -| GSK3A/GSK3B; FOXO3 (phosphorylation)
- CHUK/IKBKB/IKBKG phosphorylates NFKBIA/NFKBIB
- NFKBIA/NFKBIB -+- NFKB1/RELA
- ITK -> VAV3
- VAV3 -> RAC1/RAC2; RHOA group (RHOA, 100343368 [RHOA], 100343680 [RHOA], 100346856 [RHOA], 100348967 [RHOA], 100356250 [RHOA], 127489660 [RHOA])
- VAV3 -> CDC42/100344482 [CDC42] (indirect effect)
- CDC42/100344482 [CDC42] -> PAK1; WAS; the complex of PARD3 + PRKCZ + TIAM1
- RHOA group -> ROCK1/ROCK2
- PTK2 -> PXN (phosphorylation)
- PTK2 --- BCAR1
- BCAR1 --- CRKL
- PLCB1 group -> D-myo-Inositol 1,4,5-trisphosphate
- PLCB1 group -> PRKCB/PRKCD via Diacylglycerol
- PRKCB/PRKCD -> NCF1/127489594 [NCF1]; PTK2B (indirect effect)
- PTK2B -> the complex of PTK2 + CRKL + BCAR1 + PXN
- LYN group -> SHC1/SHC3/SHC4; ITK
- LYN group -> PIK3CA group; the complex of DOCK2 + ELMO1; PTK2B; PTK2 (phosphorylation)
- LYN group is linked to PIK3CG/PIK3R5/PIK3R6 (relation type not given)
- SHC1/SHC3/SHC4 --- GRB2
- GRB2 --- SOS2/SOS1
- SOS2/SOS1 -> HRAS group (indirect effect)
- PIK3CG/PIK3R5/PIK3R6 is linked to Phosphatidylinositol-3,4,5-trisphosphate (relation type not given)
- PIK3CG/PIK3R5/PIK3R6 is linked to ITK, PTK2, HRAS group and PRKCZ (relation type not given)
- the complex of DOCK2 + ELMO1 -> RAC1/RAC2
- PTK2B --- PXN; CRKL
- GNAQ is linked to PLCB1 group (relation type not given)
- GRK7 group (GRK7, GRK1, GRK3, GRK2, GRK4, GRK6, GRK5) phosphorylates CXCR2 group
- TIAM1 -> RAC1/RAC2
- ARRB1/ARRB2 --- CXCR2 group
- Calcium cation -> PRKCB/PRKCD
- RAP1A/RAP1B -> CDC42/100344482 [CDC42] (indirect effect)

Genes
- CXCL6 (100008716): alveolar macrophage chemotactic factor-like [K05506]
- NCF1 (100008803): neutrophil cytosol factor 1 [K08011]
- PRKACA (100008815): protein kinase cAMP-activated catalytic subunit alpha [K04345; EC 2.7.11.11]
- CX3CR1 (100008874): CX3C chemokine receptor 1 [K04192]
- 100008921: platelet microbicidal protein 1 [K05407]
- GNB5 (100008941): G protein subunit beta 5 [K04539]
- CDC42 (100008965): cell division cycle 42 [K04393]
- PRKCD (100008966): protein kinase C delta type isoform X1 [K06068; EC 2.7.11.13]
- CCL4 (100008984): chemokine (C-C motif) ligand 4 [K12964]
- CXCL8 (100009129): C-X-C motif chemokine ligand 8 [K10030]
- CCL2 (100009130): chemokine (C-C motif) ligand 2 [K14624]
- ADCY2 (100009201): adenylate cyclase 2 [K08042; EC 4.6.1.1]
- ROCK1 (100009220): Rho associated coiled-coil containing protein kinase 1 [K04514; EC 2.7.11.39]
- ARRB1 (100009235): arrestin beta 1 [K04439]
- GRO-A (100009245): GRO [K05505]
- ADCY5 (100009315): adenylate cyclase 5 [K08045; EC 4.6.1.1]
- MAP2K1 (100009316): mitogen-activated protein kinase kinase 1 [K04368; EC 2.7.12.2]
- PRKCZ (100009538): protein kinase [K18952; EC 2.7.11.13]
- PRKCB (100037719): protein kinase [K19662; EC 2.7.11.13]
- CCR5 (100101579): C-C motif chemokine receptor 5 [K04180]
- CCR9 (100144329): C-C motif chemokine receptor 9 [K04184]
- CCR10 (100144330): C-C chemokine receptor type 10 [K04185]
- CXCL13 (100144333): C-X-C motif chemokine ligand 13 [K10032]
- CXCR5 (100144335): C-X-C chemokine receptor type 5 [K04190]
- CCL21 (100144337): C-C motif chemokine ligand 21 [K16062]
- CCR3 (100189557): C-C chemokine receptor type 3 [K04178]
- 100303767: C-C motif chemokine 28 [K05513]
- GRO-B (100328583): GRO beta protein [K05505]
- CXCR1 (100328622): C-X-C motif chemokine receptor 1 [K04175]
- CXCR2 (100328627): C-X-C motif chemokine receptor 2 [K05050]
- IKBKG (100328905): inhibitor of nuclear factor kappa [K07210]
- CCR1 (100328940): C-C chemokine receptor type 1 [K04176]
- PIK3R5 (100337757): phosphoinositide-3-kinase regulatory subunit 5 [K21290]
- GNB1 (100337783): G protein subunit beta 1 [K04536]
- PIK3CA (100337822): phosphatidylinositol-4,5-bisphosphate 3-kinase catalytic subunit alpha [K00922; EC 2.7.1.153]
- ADCY8 (100337882): adenylate cyclase 8 [K08048; EC 4.6.1.1]
- CCL25 (100337936): C-C motif chemokine ligand 25 [K13072]
- GNB4 (100338332): G protein subunit beta 4 [K04538]
- TIAM1 (100338333): T-cell lymphoma invasion and metastasis 1 [K05731]
- GNAI1 (100338391): G protein subunit alpha i1 [K04630]
- CCR7 (100338432): C-C motif chemokine receptor 7 [K04182]
- GNAI2 (100339066): G protein subunit alpha i2 [K04630]
- GSK3A (100339192): glycogen synthase kinase-3 alpha [K08822; EC 2.7.11.26]
- CCR6 (100339537): C-C chemokine receptor type 6 [K04181]
- RAC1 (100339873): ras-related C3 botulinum toxin substrate 1 (rho family, small GTP binding protein Rac1) [K04392]
- RAP1B (100339891): RAP1B, member of RAS oncogene family [K07836]
- LYN (100340056): LYN proto-oncogene, Src family tyrosine kinase [K05854; EC 2.7.10.2]
- PLCG2 (100340139): phospholipase [K05859; EC 3.1.4.11]
- PIK3R6 (100340526): phosphoinositide-3-kinase regulatory subunit 6 [K21290]
- CXCL11 (100340593): C-X-C motif chemokine ligand 11 [K12672]
- RHOA (100340661): ras homolog family member [K04513]
- GNAQ (100340719): guanine nucleotide-binding protein G(q) subunit alpha [K04634]
- ADCY9 (100340877): adenylate cyclase 9 [K08049; EC 4.6.1.1]
- ARRB2 (100341204): arrestin beta 2 [K04439]
- PLCB1 (100341512): phospholipase [K05858; EC 3.1.4.11]
- SRC (100341599): SRC proto-oncogene, non-receptor tyrosine kinase [K05704; EC 2.7.10.2]
- VAV3 (100341627): vav guanine nucleotide exchange factor 3 [K05730]
- GNG11 (100342201): G protein subunit gamma 11 [K04546]
- PRKACB (100342212): protein kinase cAMP-activated catalytic subunit beta [K04345; EC 2.7.11.11]
- CRKL (100342327): CRK like proto-oncogene, adaptor protein [K04438]
- PTK2B (100342358): protein tyrosine kinase 2 beta [K05871; EC 2.7.10.2]
- GNGT1 (100342450): G protein subunit gamma transducin 1 [K04548]
- GRB2 (100342500): growth factor receptor bound protein 2 [K04364]
- FGR (100342557): tyrosine-protein kinase Fgr [K08891; EC 2.7.10.2]
- SHC1 (100342812): SHC adaptor protein 1 [K06279]
- AKT2 (100342852): AKT serine/threonine kinase 2 [K04456; EC 2.7.11.1]
- 100343368: transforming protein RhoA-like [K04513]
- FOXO3 (100343573): forkhead box O3 [K09408]
- 100343680: transforming protein RhoA-like [K04513]
- CCL7 (100343840): chemokine (C-C motif) ligand 7 [K05509]
- STAT1 (100343893): signal transducer and activator of transcription 1 [K11220]
- ADCY3 (100343958): adenylate cyclase 3 [K08043; EC 4.6.1.1]
- HCK (100343961): tyrosine-protein kinase HCK [K08893; EC 2.7.10.2]
- PIK3CG (100344144): phosphatidylinositol-4,5-bisphosphate 3-kinase catalytic subunit gamma [K21289; EC 2.7.1.153]
- NRAS (100344241): neuroblastoma RAS viral oncogene homolog [K07828]
- STAT2 (100344467): signal transducer and activator of transcription 2 [K11221]
- 100344482: cell division control protein 42 homolog [K04393]
- PARD3 (100345030): par-3 family cell polarity regulator [K04237]
- PIK3CB (100345181): phosphatidylinositol-4,5-bisphosphate 3-kinase catalytic subunit beta [K00922; EC 2.7.1.153]
- PIK3R3 (100345250): phosphatidylinositol 3-kinase regulatory subunit gamma [K02649]
- CCR8 (100345500): C-C motif chemokine receptor 8 [K04183]
- CX3CL1 (100346186): C-X3-C motif chemokine ligand 1 [K05508]
- CXCR4 (100346189): C-X-C motif chemokine receptor 4 [K04189]
- SOS2 (100346391): SOS Ras/Rho guanine nucleotide exchange factor 2 [K03099]
- GNB3 (100346625): G protein subunit beta 3 [K07825]
- ADCY4 (100346742): adenylate cyclase 4 [K08044; EC 4.6.1.1]
- ROCK2 (100346837): Rho associated coiled-coil containing protein kinase 2 [K17388; EC 2.7.11.39]
- 100346856: transforming protein RhoA-like [K04513]
- CCR4 (100347328): C-C motif chemokine receptor 4 [K04179]
- MAPK1 (100347345): mitogen-activated protein kinase 1 [K04371; EC 2.7.11.24]
- RAF1 (100347407): Raf-1 proto-oncogene, serine/threonine kinase [K04366; EC 2.7.11.1]
- PTK2 (100347455): protein tyrosine kinase 2 [K05725; EC 2.7.10.2]
- KRAS (100347487): KRAS proto-oncogene, GTPase [K07827]
- CCL5 (100348266): C-C motif chemokine ligand 5 [K12499]
- STAT5B (100348267): signal transducer and activator of transcription 5B [K11224]
- GNG3 (100348350): G protein subunit gamma 3 [K04540]
- CCL19 (100348362): C-C motif chemokine ligand 19 [K05512]
- CXCL16 (100348428): C-X-C motif chemokine ligand 16 [K10035]
- CCL14 (100348517): C-C motif chemokine ligand 14 [K21092]
- MAPK3 (100348561): mitogen-activated protein kinase 3 [K04371; EC 2.7.11.24]
- PIK3CD (100348663): phosphatidylinositol-4,5-bisphosphate 3-kinase catalytic subunit delta [K00922; EC 2.7.1.153]
- PLCB2 (100348672): phospholipase [K05858; EC 3.1.4.11]
- CCL3 (100348776): C-C motif chemokine 3-like 1 [K05408]
- STAT3 (100348778): signal transducer and activator of transcription 3 [K04692]
- GSK3B (100348842): glycogen synthase kinase 3 beta [K03083; EC 2.7.11.26]
- CCL27 (100348869): C-C motif chemokine ligand 27 [K16598]
- 100348967: transforming protein RhoA-like [K04513]
- 100349255: lymphotactin [K05507]
- NFKB1 (100349426): nuclear factor kappa [K02580]
- GRK3 (100349708): G protein-coupled receptor kinase 3 [K00910; EC 2.7.11.15]
- CXCR3 (100349863): C-X-C chemokine receptor type 3 [K04188]
- PLCG1 (100349958): phospholipase [K01116; EC 3.1.4.11]
- BCAR1 (100350323): BCAR1, Cas family scaffolding protein [K05726]
- PLCB4 (100350395): phospholipase [K05858; EC 3.1.4.11]
- GRK7 (100350579): rhodopsin kinase GRK7 [K00909; EC 2.7.11.14]
- SHC4 (100350676): SHC adaptor protein 4 [K17449]
- GRK4 (100351551): G protein-coupled receptor kinase 4 isoform X1 [K08291; EC 2.7.11.16]
- RAP1A (100351588): RAP1A, member of RAS oncogene family [K04353]
- BRAF (100351964): B-Raf proto-oncogene, serine/threonine kinase [K04365; EC 2.7.11.1]
- ITK (100351986): tyrosine-protein kinase ITK/TSK [K07363; EC 2.7.10.2]
- PAK1 (100352056): p21 (RAC1) activated kinase 1 [K04409; EC 2.7.11.1]
- ELMO1 (100352081): engulfment and cell motility protein 1 [K12366]
- XCR1 (100352332): chemokine XC receptor 1 [K04193]
- GNG2 (100352954): G protein subunit gamma 2 [K07826]
- CXCL10 (100353112): C-X-C motif chemokine ligand 10 [K12671]
- PXN (100353305): paxillin [K05760]
- AKT3 (100353706): AKT serine/threonine kinase 3 [K04456; EC 2.7.11.1]
- SHC3 (100353992): SHC adaptor protein 3 [K17448]
- WAS (100354471): actin nucleation-promoting factor WAS isoform X4 [K05747]
- 100354652: C-C motif chemokine 24 [K21097]
- ADCY6 (100354934): adenylate cyclase 6 [K08046; EC 4.6.1.1]
- GNG8 (100355417): G protein subunit gamma 8 [K04544]
- CCL24 (100355784): C-C motif chemokine ligand 24 [K21097]
- CHUK (100355888): conserved helix-loop-helix ubiquitous kinase [K04467; EC 2.7.11.10]
- 100356250: transforming protein RhoA-like [K04513]
- IKBKB (100356401): inhibitor of nuclear factor kappa [K07209; EC 2.7.11.10]
- RAC2 (100356520): ras-related C3 botulinum toxin substrate 2 (rho family, small GTP binding protein Rac2) [K07860]
- SOS1 (100356615): SOS Ras/Rac guanine nucleotide exchange factor 1 [K03099]
- GNB2 (100356799): G protein subunit beta 2 [K04537]
- PREX1 (100357266): phosphatidylinositol-3,4,5-trisphosphate-dependent Rac exchanger 1 protein [K12365]
- DOCK2 (100357300): dedicator of cytokinesis protein 2 isoform X1 [K12367]
- NFKBIA (100357341): NFKB inhibitor alpha [K04734]
- ADCY7 (100357357): adenylate cyclase 7 [K08047; EC 4.6.1.1]
- GRK6 (100357639): G protein-coupled receptor kinase 6 isoform X1 [K08291; EC 2.7.11.16]
- PIK3R1 (100357841): phosphoinositide-3-kinase regulatory subunit 1 [K02649]
- CCR2 (100358097): C-C chemokine receptor type 2 [K04177]
- JAK2 (100358134): Janus kinase 2 [K04447; EC 2.7.10.2]
- BAD (100358587): BCL2 associated agonist of cell death [K02158]
- GNAI3 (100359147): G protein subunit alpha i3 [K04630]
- NFKBIB (100359283): NF-kappa-B inhibitor beta isoform X2 [K02581]
- GRK2 (103345045): G protein-coupled receptor kinase 2 [K00910; EC 2.7.11.15]
- CXCL12 (103345545): C-X-C motif chemokine ligand 12 [K10031]
- 103347035: adenylate cyclase type 1 [K08041; EC 4.6.1.1]
- GRK1 (103347371): rhodopsin kinase GRK1 [K00909; EC 2.7.11.14]
- PLCB3 (103347536): 1-phosphatidylinositol 4,5-bisphosphate phosphodiesterase beta-3 [K05858; EC 3.1.4.11]
- CCL22 (103348469): C-C motif chemokine ligand 22 [K21095]
- CCL17 (103348470): C-C motif chemokine ligand 17 [K21083]
- CCL20 (103348897): C-C motif chemokine ligand 20 [K14625]
- CXCR6 (103349210): C-X-C chemokine receptor type 6 [K04191]
- CCL28 (103349663): C-C motif chemokine ligand 28 [K05513]
- GNG12 (103350153): G protein subunit gamma 12 [K04347]
- CXCL9 (103350772): C-X-C motif chemokine ligand 9 [K05416]
- PPBP (103350825): pro-platelet basic protein [K10029]
- GNG4 (103350926): G protein subunit gamma 4 [K04541]
- GRK5 (103351438): G protein-coupled receptor kinase 5 isoform X1 [K08291; EC 2.7.11.16]
- CCL1 (103351518): C-C motif chemokine ligand 1 [K05514]
- 103351522: C-C motif chemokine 23 [K05511]
- 103351523: C-C motif chemokine 15 [K05511]
- CCL16 (103351619): C-C motif chemokine 16 [K21093]
- CCL11 (107546750): chemokine (C-C motif) ligand 11 [K16597]
- GNG14 (108176185): guanine nucleotide-binding protein G(I)/G(S)/G(O) subunit gamma-7 [K04347]
- 108176349: uncharacterized LOC108176349 [K16598]
- GNG10 (108177128): G protein subunit gamma 10 [K04545]
- 108178480: guanine nucleotide-binding protein G(I)/G(S)/G(O) subunit gamma-5 [K04542]
- GNGT2 (108178552): G protein subunit gamma transducin 2 [K04549]
- RELA (127485184): transcription factor p65 isoform X1 [K04735]
- AKT1 (127486116): RAC-alpha serine/threonine-protein kinase isoform X1 [K04456; EC 2.7.11.1]
- JAK3 (127486194): tyrosine-protein kinase JAK3 [K11218; EC 2.7.10.2]
- HRAS (127486605): GTPase HRas isoform X1 [K02833]
- 127488928: signal transducer and activator of transcription 1-alpha/beta [K11220]
- 127489236: GTPase KRas-like [K07827]
- 127489280: guanine nucleotide-binding protein G(I)/G(S)/G(T) subunit beta-1 [K04536]
- 127489461: LOW QUALITY PROTEIN: dual specificity mitogen-activated protein kinase kinase 1-like [K04368; EC 2.7.12.2]
- 127489594: neutrophil cytosol factor 1 [K08011]
- 127489660: transforming protein RhoA-like [K04513]
- GNG13 (127489712): guanine nucleotide-binding protein G(I)/G(S)/G(O) subunit gamma-13 [K04547]
- CXCL14 (127490643): C-X-C motif chemokine 14 [K10033]
- 127491150: LOW QUALITY PROTEIN: signal transducer and activator of transcription 2-like [K11221]

Compounds on the reference map, across all species
Calcium cation; Diacylglycerol; 3',5'-Cyclic AMP; D-myo-Inositol 1,4,5-trisphosphate; Phosphatidylinositol-3,4,5-trisphosphate

The pathway described above: Chemokine signaling pathway - Oryctolagus cuniculus (rabbit)
KEGG pathway ocu04062
Class: Organismal Systems > Immune system

Inflammatory immune response requires the recruitment of leukocytes to the site of inflammation upon foreign insult. Chemokines are small chemoattractant peptides that provide directional cues for the cell trafficking and thus are vital for protective host response. In addition, chemokines regulate plethora of biological processes of hematopoietic cells to lead cellular activation, differentiation and survival. The chemokine signal is transduced by chemokine receptors (G-protein coupled receptors) expressed on the immune cells. After receptor activation, the alpha- and beta-gamma-subunits of G protein dissociate to activate diverse downstream pathways resulting in cellular polarization and actin reorganization. Various members of small GTPases are involved in this process. Induction of nitric oxide and production of reactive oxygen species are as well regulated by chemokine signal via calcium mobilization and diacylglycerol production.

Related pathways
- MAPK signaling pathway; Cytokine-cytokine receptor interaction; Ubiquitin mediated proteolysis; JAK-STAT signaling pathway; Leukocyte transendothelial migration; Regulation of actin cytoskeleton

References
- Wong MM and Fish EN. Chemokines: attractive mediators of the immune response. Semin Immunol 15:5-14 (2003) doi:10.1016/S1044-5323(02)00123-9
- Curnock AP et al. Chemokine signalling: pivoting around multiple phosphoinositide 3-kinases. Immunology 105:125-36 (2002) doi:10.1046/j.1365-2567.2002.01345.x
- Olson TS and Ley K. Chemokines and chemokine receptors in leukocyte trafficking. Am J Physiol Regul Integr Comp Physiol 283:R7-28 (2002) doi:10.1152/ajpregu.00738.2001
- Busillo JM and Benovic JL. Regulation of CXCR4 signaling. Biochim Biophys Acta 1768:952-63 (2007) doi:10.1016/j.bbamem.2006.11.002
- Mellado M et al. Chemokine signaling and functional responses: the role of receptor dimerization and TK pathway activation. Annu Rev Immunol 19:397-421 (2001) doi:10.1146/annurev.immunol.19.1.397
- Knall C et al. Interleukin-8 regulation of the Ras/Raf/mitogen-activated protein kinase pathway in human neutrophils. J Biol Chem 271:2832-8 (1996) PMID:8576262
- Patrussi L et al. p52Shc is required for CXCR4-dependent signaling and chemotaxis in T cells. Blood 110:1730-8 (2007) doi:10.1182/blood-2007-01-068411
- Sai J et al. Parallel phosphatidylinositol 3-kinase (PI3K)-dependent and Src-dependent pathways lead to CXCL8-mediated Rac2 activation and chemotaxis. J Biol Chem 283:26538-47 (2008) doi:10.1074/jbc.M805611200
- Hauck CR et al. Focal adhesion kinase functions as a receptor-proximal signaling component required for directed cell migration. Immunol Res 21:293-303 (2000) doi:10.1385/IR:21:2-3:293
- Chandrasekar B et al. CXCL16 signals via Gi, phosphatidylinositol 3-kinase, Akt, I kappa B kinase, and nuclear factor-kappa B and induces cell-cell adhesion and aortic smooth muscle cell proliferation. J Biol Chem 279:3188-96 (2004) doi:10.1074/jbc.M311660200
- Smith L et al. T-lymphocyte navigation and migration: beyond the PI3K paradigm. Biochem Soc Trans 35:193-8 (2007) doi:10.1042/BST0350193
- Huttenrauch F et al. G protein-coupled receptor kinases promote phosphorylation and beta-arrestin-mediated internalization of CCR5 homo- and hetero-oligomers. J Biol Chem 280:37503-15 (2005) doi:10.1074/jbc.M500535200
- Thelen M and Stein JV. How chemokines invite leukocytes to dance. Nat Immunol 9:953-9 (2008) doi:10.1038/ni.f.207
- Ward SG and Marelli-Berg FM. Mechanisms of chemokine and antigen-dependent T-lymphocyte navigation. Biochem J 418:13-27 (2009) doi:10.1042/BJ20081969
- Schwartzberg PL et al. TEC-family kinases: regulators of T-helper-cell differentiation. Nat Rev Immunol 5:284-95 (2005) doi:10.1038/nri1591
- Berg LJ et al. Tec family kinases in T lymphocyte development and function. Annu Rev Immunol 23:549-600 (2005) doi:10.1146/annurev.immunol.22.012703.104743
- Ticchioni M et al. Homeostatic chemokines increase survival of B-chronic lymphocytic leukemia cells through inactivation of transcription factor FOXO3a. Oncogene 26:7081-91 (2007) doi:10.1038/sj.onc.1210519
- Korchak HM et al. Selective role for beta-protein kinase C in signaling for O-2 generation but not degranulation or adherence in differentiated HL60 cells. J Biol Chem 273:27292-9 (1998) PMID:9765254
- Johnson Z et al. Chemokine inhibition--why, when, where, which and how? Biochem Soc Trans 32:366-77 (2004) doi:10.1042/bst0320366
- Zhelev DV and Alteraifi A. Signaling in the motility responses of the human neutrophil. Ann Biomed Eng 30:356-70 (2002) doi:10.1114/1.1477446
- Bach TL et al. Phospholipase cbeta is critical for T cell chemotaxis. J Immunol 179:2223-7 (2007) doi:10.4049/jimmunol.179.4.2223
- Hornstein I et al. Vav proteins, masters of the world of cytoskeleton organization. Cell Signal 16:1-11 (2004) doi:10.1016/S0898-6568(03)00110-4
